5-phospho-alpha-D-ribose 1-diphosphate biosynthesis in Campylobacter rectus RM3267

Class: Metabolic intermediate biosynthesis. Proteins placed by automatic annotation (unreviewed entries).

Sub-pathway: 5-phospho-alpha-D-ribose 1-diphosphate from D-ribose 5-phosphate (route I)
Step 1 of 1: ribose-phosphate diphosphokinase (EC 2.7.6.1). Genes: prs (CAMRE0001_2009, B9D3D0)
  D-ribose 5-phosphate + ATP = 5-phospho-alpha-D-ribose 1-diphosphate + AMP + H(+) [RHEA:15609]
